UDP-alpha-D-glucuronate biosynthesis in Labedella endophytica

Class: Nucleotide-sugar biosynthesis. Proteins placed by automatic annotation (unreviewed entries).

Sub-pathway: UDP-alpha-D-glucuronate from UDP-alpha-D-glucose
Step 1 of 1: UDP-glucose 6-dehydrogenase (EC 1.1.1.22). Genes: ELQ94_07420 (A0A3S0WYP9)
  UDP-alpha-D-glucose + 2 NAD(+) + H2O = UDP-alpha-D-glucuronate + 2 NADH + 3 H(+) [RHEA:23596]
